L-arginine biosynthesis in Daejeonella lutea

Class: Amino-acid biosynthesis. Proteins placed by automatic annotation (unreviewed entries).

Sub-pathway: N(2)-acetyl-L-ornithine from L-glutamate
Step 2 of 4: acetylglutamate kinase (EC 2.7.2.8). Genes: argB (SAMN05661099_2258, A0A1T5DAQ3)
  N-acetyl-L-glutamate + ATP = N-acetyl-L-glutamyl 5-phosphate + ADP [RHEA:14629]
Step 3 of 4: N-acetyl-gamma-glutamyl-phosphate reductase (EC 1.2.1.38). Genes: argC (SAMN05661099_2262, A0A1T5DBA8)
  N-acetyl-L-glutamate 5-semialdehyde + phosphate + NADP(+) = N-acetyl-L-glutamyl 5-phosphate + NADPH + H(+) [RHEA:21588]

Sub-pathway: carbamoyl phosphate from bicarbonate
Step 1 of 1: carbamoyl-phosphate synthase (glutamine-hydrolyzing) (EC 6.3.5.5). Genes: carA (SAMN05661099_1717, A0A1T5BYN1)
  hydrogencarbonate + L-glutamine + 2 ATP + H2O = carbamoyl phosphate + L-glutamate + 2 ADP + phosphate + 2 H(+) [RHEA:18633]
  L-glutamine + H2O = L-glutamate + NH4(+) [RHEA:15889]

Sub-pathway: L-arginine from L-ornithine and carbamoyl phosphate
Step 3 of 3: argininosuccinate lyase (EC 4.3.2.1). Genes: argH (SAMN05661099_2254, A0A1T5DAH3)
  2-(N(omega)-L-arginino)succinate = fumarate + L-arginine [RHEA:24020]

Not placed at a step:
Member: N-succinylornithine carbamoyltransferase (EC 2.1.3.11). Genes: argF' (SAMN05661099_2259, A0A1T5DAL6)
  N(2)-succinyl-L-ornithine + carbamoyl phosphate = N(2)-succinyl-L-citrulline + phosphate + H(+) [RHEA:25884]
Other members. Genes: SAMN05661099_2263 (A0A1T5DB17)
